A0A1D6E610
Organism: Zea mays

Ligands in cell-cell communication lists:
- A0A1D6JMY2: listed by PlantPhoneDB; from orthologs
- A0A1D6JQD6: listed by PlantPhoneDB; from orthologs
- A0A1D6LII9: listed by PlantPhoneDB; from orthologs
- A0A1D6MNC0: listed by PlantPhoneDB; from orthologs
- A0A317Y5S8: listed by PlantPhoneDB; from orthologs
- A0A317Y873: listed by PlantPhoneDB; from orthologs
- A0A3L6DQL6: listed by PlantPhoneDB; from orthologs
- A0A3L6DVG0: listed by PlantPhoneDB; from orthologs
- A0A3L6EAA8: listed by PlantPhoneDB; from orthologs
- A0A3L6EAL0: listed by PlantPhoneDB; from orthologs
- A0A3L6EKU3: listed by PlantPhoneDB; from orthologs
- A0A3L6EV15: listed by PlantPhoneDB; from orthologs
- A0A3L6FBC1: listed by PlantPhoneDB; from orthologs
- A0A3L6FDA1: listed by PlantPhoneDB; from orthologs
- A0A3L6FEU8: listed by PlantPhoneDB; from orthologs
- A0A3L6FTZ2: listed by PlantPhoneDB; from orthologs
- A0A3L6FZE4: listed by PlantPhoneDB; from orthologs
- Ann2: listed by PlantPhoneDB; from orthologs
- B4FCF5: listed by PlantPhoneDB; from orthologs
- B4FK84: listed by PlantPhoneDB; from orthologs
- B4FTD1: listed by PlantPhoneDB; from orthologs
- B4FTF8: listed by PlantPhoneDB; from orthologs
- B4G1D7: listed by PlantPhoneDB; from orthologs
- B6SHW9: listed by PlantPhoneDB; from orthologs
- B6SJU5: listed by PlantPhoneDB; from orthologs
- B6TS69: listed by PlantPhoneDB; from orthologs
- B6U7B7: listed by PlantPhoneDB; from orthologs
- C0P3E0: listed by PlantPhoneDB; from orthologs
- K7UBK6: listed by PlantPhoneDB; from orthologs
- LOC100193535: listed by PlantPhoneDB; from orthologs
- LOC100272368: listed by PlantPhoneDB; from orthologs
- LOC100273350: listed by PlantPhoneDB; from orthologs
- LOC100285108: listed by PlantPhoneDB; from orthologs
- LOC103647533: listed by PlantPhoneDB; from orthologs
- LOC103652578: listed by PlantPhoneDB; from orthologs
- Q41752: listed by PlantPhoneDB; from orthologs
- gst3a: listed by PlantPhoneDB; from orthologs
- gst3b: listed by PlantPhoneDB; from orthologs
- polyubiquitin: listed by PlantPhoneDB; from orthologs